One subsystem of 1968889.3 (emmamglass/ProbioticsAndWomensHealth), a genome-scale metabolic model of Streptococcus downii: 14 reactions and 13 genes.
The model file names no subsystems; reactions are grouped by the subsystem or pathway that their identifiers have in BiGG, VMH, KEGG or MetaCyc, so a group may be only a fragment of its pathway.
Gene identifiers with a prefix, such as lcn:C270_04450, appear to be sequence matches in KEGG and can belong to other species.

1. 5-Formyltetrahydrofolate Cyclo-Ligase, EC 6.3.3.2
   5-Formyltetrahydrofolate + ATP -> 5-10-Methenyltetrahydrofolate + ADP + Phosphate  (cytosol)
   Genes: lcn:C270_04450 or sor:SOR_0130 or rum:CK1_06990

2. Methenyltetrahydrofolate Cyclohydrolase, EC 3.5.4.9
   H+ + 10-Formyltetrahydrofolate <-> H2O + 5-10-Methenyltetrahydrofolate  (cytosol)
   Genes: stv:V470_06550

3. Methylenetetrahydrofolate Dehydrogenase (Nadp+), EC 1.5.1.5
   NADPH + 5-10-Methenyltetrahydrofolate <-> NADP + 5-10-Methylenetetrahydrofolate  (cytosol)
   Genes: stv:V470_06550

4. 5-Methyltetrahydrofolate:Nad+ Oxidoreductase, EC 1.5.1.20
   NADH + H+ + 5-10-Methylenetetrahydrofolate <-> 5-Methyltetrahydrofolate + NAD  (cytosol)
   Genes: sor:SOR_1523

5. 5,10-methylenetetrahydrofolate reductase (FADH)-(NADP), EC 1.5.1.20
   NADPH + H+ + 5-10-Methylenetetrahydrofolate <-> NADP + 5-Methyltetrahydrofolate  (cytosol)
   Genes: sor:SOR_1523

6. N2-Formyl-N1-(5-phospho-D-ribosyl)glycinamide formyltransferase, EC 2.1.2.2
   2 H+ + Tetrahydrofolate + N-Formyl-GAR <-> H2O + 5-10-Methenyltetrahydrofolate + GAR  (cytosol)
   Genes: sgo:SGO_0038

7. 5,6,7,8-Tetrahydrofolate:Nadp+ Oxidoreductase, EC 1.5.1.3
   Folate + 2 NADPH + 2 H+ <-> 2 NADP + Tetrahydrofolate  (cytosol)
   Genes: sor:SOR_0610 or thr:TRQ7_05505

8. 5,6,7,8-tetrahydrofolate:NADP+ oxidoreductase, EC 1.5.1.3
   NADP + Tetrahydrofolate <-> NADPH + H+ + Dihydrofolate  (cytosol)
   Genes: sor:SOR_0610 or thr:TRQ7_05505

9. Dihydrofolate:NAD+ oxidoreductase, EC 1.5.1.3
   NAD + Dihydrofolate <-> NADH + H+ + Folate  (cytosol)
   Genes: sor:SOR_0610 or thr:TRQ7_05505

10. 5,6,7,8-Tetrahydrofolate:NAD+ oxidoreductase, EC 1.5.1.3
   2 NAD + Tetrahydrofolate <-> 2 NADH + 2 H+ + Folate  (cytosol)
   Genes: sor:SOR_0610 or thr:TRQ7_05505

11. Dihydrofolate:NADP+ oxidoreductase, EC 1.5.1.3
   NADP + Dihydrofolate <-> NADPH + H+ + Folate  (cytosol)
   Genes: sor:SOR_0610 or thr:TRQ7_05505

12. 5,6,7,8-Tetrahydrofolate:NAD+ oxidoreductase, EC 1.5.1.3
   NADH + H+ + Dihydrofolate <-> NAD + Tetrahydrofolate  (cytosol)
   Genes: sor:SOR_0610 or thr:TRQ7_05505

13. 10-Formyltetrahydrofolate:L-methionyl-tRNA N-formyltransferase, EC 2.1.2.9
   10-Formyltetrahydrofolate + L-Methionyl-tRNA <-> N-Formylmethionyl-tRNA + H+ + Tetrahydrofolate  (cytosol)
   Genes: eat:EAT1b_2867 or tmr:Tmar_0918 or sor:SOR_1543

14. Formate--Tetrahydrofolate Ligase, EC 6.3.4.3
   ATP + Formate + Tetrahydrofolate <-> ADP + Phosphate + 10-Formyltetrahydrofolate  (cytosol)
   Genes: sor:SOR_0932 or asac:ATHSA_0965

Subsystem: One carbon pool by folate